L-arginine degradation via AST pathway in Kushneria indalinina DSM 14324

Class: Amino-acid degradation. Proteins placed by automatic annotation (unreviewed entries).

Sub-pathway: L-glutamate and succinate from L-arginine
Step 2 of 5: N-succinylarginine dihydrolase (EC 3.5.3.23). Genes: astB (C8D72_0035, A0A3D9DXG5)
  N(2)-succinyl-L-arginine + 2 H2O + 2 H(+) = N(2)-succinyl-L-ornithine + 2 NH4(+) + CO2 [RHEA:19533]
Step 4 of 5: succinylglutamate-semialdehyde dehydrogenase (EC 1.2.1.71). Genes: astD (C8D72_0034, A0A3D9DX84)
  N-succinyl-L-glutamate 5-semialdehyde + NAD(+) + H2O = N-succinyl-L-glutamate + NADH + 2 H(+) [RHEA:10812]
Step 5 of 5: succinylglutamate desuccinylase (EC 3.5.1.96). Genes: astE (C8D72_0052, A0A3D9DXA7)
  N-succinyl-L-glutamate + H2O = L-glutamate + succinate [RHEA:15169]
